# Phytohormones > gibberellin > conjugation and degradation > gibberellin 2-oxidase

Organism: Arabidopsis thaliana
Source: MapMan bin assignment (Mercator4 X4, Ensembl Plants 39)

Genes assigned to this bin (5):
GA2OX4, ATGA2OX3, GA2OX6, ATGA2OX1, GA2OX2

Identifier: 11.6.3.3
Parent bin: Phytohormones > gibberellin > conjugation and degradation
